Amino sugar and nucleotide sugar metabolism - Mesomycoplasma lagogenitalium
KEGG pathway mlag00520
Organism: Mesomycoplasma lagogenitalium (Prokaryotes > Bacteria > Mycoplasmatota > Mesomycoplasma)
The steps and any description are KEGG's general ones. This genome's genes are matched to them by orthology.
Only part of this genome's gene assignments is listed here.
Class: Metabolism > Glycan biosynthesis and metabolism

## Reactions
- D-Glucose 1-phosphate <=> UDP-glucose. UTP + D-Glucose 1-phosphate <=> Diphosphate + UDP-glucose (R00289, EC 2.7.7.9). Catalysed by UTP--glucose-1-phosphate uridylyltransferase: QEG99_04040.
- UDP-glucose <=> UDP-alpha-D-galactose (R00291, EC 5.1.3.2). Catalysed by UDP-glucose 4-epimerase: galE (QEG99_04045).
- D-Glucosamine 6-phosphate => D-Fructose 6-phosphate. D-Glucosamine 6-phosphate + H2O <=> D-Fructose 6-phosphate + Ammonia (R00765, EC 3.5.99.6). Catalysed by glucosamine-6-phosphate deaminase: nagB (QEG99_00265).
- N-Acetyl-D-glucosamine 6-phosphate => D-Glucosamine 6-phosphate. N-Acetyl-D-glucosamine 6-phosphate + H2O <=> D-Glucosamine 6-phosphate + Acetate (R02059, EC 3.5.1.25). Catalysed by N-acetylglucosamine-6-phosphate deacetylase: QEG99_00270.

## Modules complete in this genome
- UDP-Glc biosynthesis, Glc => UDP-Glc (M00549)
